Alternate Carbon Metabolism in Modestobacter caceresii KNN 45 2b
Subsystem of EMBL GEMs Modestobacter caceresii KNN 45 2b, a genome-scale metabolic model of Modestobacter caceresii KNN 45 2b. It holds 87 reactions and 90 genes.
The model file names no subsystems; reactions are grouped by the subsystem or pathway that their identifiers have in BiGG, VMH, KEGG or MetaCyc, so a group may be only a fragment of its pathway.

- H2O + 2-Hydroxyhepta-2-4-dienedioate → 2,4-Dihydroxyhept-2-enedioate in the cytosol. 2hh24dd hydratase, encoded by WP_036337175.1.
- 2,4-Dihydroxyhept-2-enedioate → Pyruvate + Succinic semialdehyde in the cytosol. 2,4-dihydroxyhept-2-ene-1,7-dioic acid aldolase (EC 4.1.2.52), encoded by WP_052090948.1.
- Methylisocitrate ⇌ Pyruvate + Succinate in the cytosol. Methylisocitrate lyase (EC 4.1.3.30), encoded by WP_036336434.1.
- Propanoyl-CoA + Succinate → Propionate (n-C3:0) + Succinyl-CoA in the cytosol. Propanoyl-CoA: succinate CoA-transferase (EC 2.8.3.1), encoded by WP_036332341.1.
- ATP + CoA + Propionate (n-C3:0) → ADP + Phosphate + Propanoyl-CoA in the cytosol. Acetate-CoA ligase (ADP-forming) (EC 6.2.1.13), encoded by WP_081975338.1.
- H2O + Oxaloacetate + Propanoyl-CoA → 2-Methylcitrate + CoA + H+ in the cytosol. 2-methylcitrate synthase (EC 2.3.3.5), no gene assigned.
- Succinyl-CoA → (S)-Methylmalonyl-CoA in the cytosol. Methylmalonyl-CoA mutase, encoded by WP_036340145.1.
- H+ + (S)-Methylmalonyl-CoA → CO2 + Propanoyl-CoA in the cytosol. Methylmalonyl-CoA decarboxylase (EC 4.1.1.9), no gene assigned.
- (R)-Methylmalonyl-CoA ⇌ (S)-Methylmalonyl-CoA in the cytosol. Methylmalonyl-CoA epimerase (EC 5.1.99.1), encoded by WP_036332582.1 or WP_036340117.1.
- Succinyl-CoA → (R)-Methylmalonyl-CoA in the cytosol. Methylmalonyl-CoA mutase (EC 5.4.99.2), encoded by WP_036340145.1 or (WP_036334171.1 and WP_036340100.1) or (WP_036335445.1 and WP_036335446.1).
- Adenosine + H2O → Adenine + D-Ribose in the cytosol. Adenosine hydrolase (EC 3.2.2.8), encoded by WP_036335968.1 or WP_052090419.1.
- ATP + D-Ribose → ADP + H+ + Alpha-D-Ribose 5-phosphate in the cytosol. Ribokinase (EC 2.7.1.15), encoded by WP_036336325.1 or WP_052090888.1.
- H2O + Alpha-D-Ribose 5-phosphate → Phosphate + D-Ribose in the cytosol. Ribose 5-phosphate phosphatase, encoded by WP_052091540.1.
- N-Acetyl-D-glucosamine 6-phosphate + H2O → Acetate + D-Glucosamine 6-phosphate in the cytosol. N-acetylglucosamine-6-phosphate deacetylase (EC 3.5.1.25), encoded by WP_036336000.1.
- D-Glucosamine 6-phosphate + H2O → D-Fructose 6-phosphate + Ammonium in the cytosol. Glucosamine-6-phosphate deaminase (EC 3.5.99.6), encoded by WP_036336001.1.
- D-Fructose 6-phosphate + H2O → D-Fructose + Phosphate in the cytosol. D-fructose 6-phosphate phosphatase, encoded by WP_052091540.1.
- ATP + D-Fructose → ADP + D-Fructose 6-phosphate + H+ in the cytosol. Hexokinase (D-fructose:ATP) (EC 2.7.1.4), encoded by WP_081975072.1.
- D-Mannose 6-phosphate ⇌ D-Fructose 6-phosphate in the cytosol. Mannose-6-phosphate isomerase (EC 5.3.1.8), encoded by WP_036333833.1 or WP_036336472.1.
- D-Glucose ⇌ D-Fructose in the cytosol. Xylose isomerase (EC 5.3.1.5), encoded by WP_036337806.1.
- D-Glyceraldehyde + H+ + NADH ⇌ Glycerol + NAD+ in the cytosol. Alcohol dehydrogenase (glycerol) (EC 1.1.1.72), encoded by WP_036335589.1 or WP_036336130.1.
- ATP + Glycerol → ADP + Glycerol 3-phosphate + H+ in the cytosol. Glycerol kinase (EC 2.7.1.30), encoded by WP_036332993.1 or WP_036332995.1.
- Glycerol 3-phosphate + H2O → Glycerol + Phosphate in the cytosol. Glycerol-3-phosphatase (EC 3.1.3.21), encoded by WP_036333449.1 or WP_052091540.1.
- H2O + NAD+ + Phenylacetaldehyde ⇌ 2 H+ + NADH + Phenylacetic acid in the cytosol. Aldehyde dehydrogenase (phenylacetaldehyde, NAD) (EC 1.2.1.5), encoded by WP_036335304.1 or WP_052091466.1.
- ATP + CoA + Phenylacetic acid → AMP + Phenylacetyl-CoA + Diphosphate in the cytosol. Phenylacetate-CoA ligase (EC 6.2.1.30), encoded by WP_036336879.1.
- H+ + NADPH + O2 + Phenylacetyl-CoA → H2O + NADP+ + Ring 1,2-epoxyphenylacetyl-CoA in the cytosol. Ring 1,2-phenylacetyl-CoA epoxidase (NADPH), no gene assigned.
- Ring 1,2-epoxyphenylacetyl-CoA ⇌ 2-oxepin-2(3H)-ylideneacetyl-CoA in the cytosol. Ring 1,2-epoxyphenylacetyl-CoA isomerase (oxepin-CoA forming), encoded by WP_036332529.1.
- 2-oxepin-2(3H)-ylideneacetyl-CoA + 2 H2O + NADP+ → 3-oxo-5,6-dehydrosuberyl-CoA + 2 H+ + NADPH in the cytosol. Oxepin-CoA hydrolase/ 3-oxo-5,6-dehydrosuberyl-CoA semialdehyde dehydrogenase (NADP+), encoded by WP_036336883.1.
- 3-oxo-5,6-dehydrosuberyl-CoA + CoA → 2,3-dehydroadipyl-CoA + Acetyl-CoA in the cytosol. 3-oxo-5,6-dehydrosuberyl-CoA thiolase (EC 2.3.1.223), encoded by WP_036332529.1 and WP_036337066.1.
- 2,3-dehydroadipyl-CoA + H2O ⇌ (3S)-3-Hydroxyadipyl-CoA in the cytosol. 2,3-dehydroadipyl-CoA hydratase (EC 4.2.1.17), encoded by WP_036333521.1 or WP_081975552.1.
- (3S)-3-Hydroxyadipyl-CoA + NAD+ ⇌ H+ + NADH + 3-Oxoadipyl-CoA in the cytosol. 3-hydroxyadipyl-CoA dehydrogenase (NAD+) (EC 1.1.1.35), no gene assigned.
- Butanal + H2O + NAD+ → Butyrate (n-C4:0) + 2 H+ + NADH in the cytosol. Aldehyde dehydrogenase (butanal, NAD), encoded by WP_036335015.1 or WP_036335456.1.
- Butanal + H2O + Ferredoxin (oxidized form 4:2) ⇌ Butyrate (n-C4:0) + 3 H+ + Ferredoxin (reduced form 4:2) in the cytosol. Butyraldehyde:ferredoxin oxidoreductase, no gene assigned.
- (S)-3-Methyl-2-oxopentanoate + CoA + Ferredoxin (oxidized form 4:2) ⇌ CO2 + H+ + 2-Methylbutanoyl-CoA + Ferredoxin (reduced form 4:2) in the cytosol. 3-methyl-2-oxopentanoate dehydrogenase (ferredoxin), no gene assigned.
- Allantoate + 2 H+ + 2 H2O → CO2 + 2 Ammonium + (-)-Ureidoglycolate in the cytosol. Allantoate amidohydrolase (EC 3.5.3.9), encoded by WP_052091335.1.
- L-Arabinose ⇌ L-Ribulose in the cytosol. L-arabinose isomerase (EC 5.3.1.4), encoded by WP_052091068.1.
- ATP + L-Ribulose → ADP + H+ + L-Ribulose 5-phosphate in the cytosol. L-ribulokinase (L-ribulose) (EC 2.7.1.16), encoded by WP_036335382.1.
- L-Ribulose 5-phosphate ⇌ D-Xylulose 5-phosphate in the cytosol. L-ribulose-phosphate 4-epimerase (EC 5.1.3.4), encoded by WP_036335381.1.
- L-Arginine + H2O → L-Citrulline + Ammonium in the cytosol. Arginine deiminase (EC 3.5.3.6), encoded by WP_036334877.1 or WP_036339418.1.
- H2O + 6pgg c → D-Glucose 6-phosphate + D-Glucose in the cytosol. 6-phospho-beta-glucosidase, encoded by WP_036335488.1.
- D-Glucose 1-phosphate ⇌ D-Glucose 6-phosphate in the cytosol. Phosphoglucomutase (EC 5.4.2.5), encoded by WP_036332819.1 or WP_036333003.1.
- D-Glucose 6-phosphate + UDPglucose → H+ + Alpha,alpha'-Trehalose 6-phosphate + UDP in the cytosol. Alpha,alpha-trehalose-phosphate synthase (UDP-forming) (EC 2.4.1.15), encoded by WP_052090868.1.
- H2O + Alpha,alpha'-Trehalose 6-phosphate → D-Glucose 6-phosphate + D-Glucose in the cytosol. Trehalose-6-phosphate hydrolase (EC 3.2.1.93), encoded by WP_036340085.1.
- H2O + Alpha,alpha'-Trehalose 6-phosphate → Phosphate + Trehalose in the cytosol. Trehalose-phosphatase (EC 3.1.3.12), encoded by WP_036334157.1 or (WP_036332602.1 and WP_036334157.1).
- Trehalose ⇌ Maltose in the cytosol. Maltose trehalose isomerase (EC 5.4.99.16), encoded by WP_036336502.1 or WP_036340088.1.
- Maltose + Maltotriose → D-Glucose + Maltotetraose in the cytosol. Amylomaltase (maltotriose) (EC 2.4.1.25), encoded by WP_036334963.1.
- Maltose + Maltotetraose → D-Glucose + Maltopentaose in the cytosol. Amylomaltase (maltotetraose) (EC 2.4.1.25), encoded by WP_036334963.1.
- Maltose + Maltopentaose → D-Glucose + Maltohexaose in the cytosol. Amylomaltase (maltopentaose) (EC 2.4.1.25), encoded by WP_036334963.1.
- Maltose + Maltohexaose → D-Glucose + Maltoheptaose in the cytosol. Amylomaltase (maltohexaose) (EC 2.4.1.25), encoded by WP_036334963.1.
- H2O + Maltoheptaose → D-Glucose + Maltohexaose in the cytosol. Maltodextrin glucosidase (maltoheptaose) (EC 3.2.1.20), encoded by WP_036335244.1.
- H2O + Maltohexaose → D-Glucose + Maltopentaose in the cytosol. Maltodextrin glucosidase (maltohexaose) (EC 3.2.1.20), encoded by WP_036335244.1.
- H2O + Maltopentaose → D-Glucose + Maltotetraose in the cytosol. Maltodextrin glucosidase (maltopentaose) (EC 3.2.1.74), encoded by WP_036335244.1.
- H2O + Maltotetraose → D-Glucose + Maltotriose in the cytosol. Maltodextrin glucosidase (maltotetraose), encoded by WP_036335244.1.
- H2O + Maltotriose → D-Glucose + Maltose in the cytosol. Maltodextrin glucosidase (maltotriose) (EC 3.2.1.20), encoded by WP_036335244.1.
- H2O + Cyclic diguanosine monophosphate → H+ + 5-Phosphoguanylyl(3->5)guanosine in the cytosol. 3,5-cyclic-nucleotide phosphodiesterase, encoded by WP_036333681.1 or WP_052090378.1 or WP_052090570.1 or WP_052090737.1 or WP_064972371.1 or WP_081975252.1.
- Cytidine + H2O → Cytosine + D-Ribose in the cytosol. Cytidine hydrolase (EC 3.2.2.8), encoded by WP_036335968.1 or WP_052090419.1.
- ATP + Deoxyribose → 2-Deoxy-D-ribose 5-phosphate + ADP + H+ in the cytosol. Deoxyribokinase (EC 2.7.1.15), encoded by WP_052090888.1.
- 2-Deoxy-D-ribose 5-phosphate → Acetaldehyde + Glyceraldehyde 3-phosphate in the cytosol. Deoxyribose-phosphate aldolase (EC 4.1.2.4), encoded by WP_052091084.1.
- Acetaldehyde + H2O + NAD+ → Acetate + 2 H+ + NADH in the cytosol. Aldehyde dehydrogenase (acetaldehyde, NAD) (EC 1.2.1.5), encoded by WP_036335015.1 or WP_036335304.1 or WP_036335456.1 or WP_052091466.1.
- ATP + D-Fructose 1-phosphate → ADP + D-Fructose 1,6-bisphosphate + H+ in the cytosol. Fructose-1-phosphate kinase (EC 2.7.1.56), encoded by WP_036336303.1.
- H2O + Melibiose → D-Galactose + D-Glucose in the cytosol. A-galactosidase (melibiose) (EC 3.2.1.22), encoded by WP_036335244.1.
- ATP + D-Galactose ⇌ ADP + Alpha-D-Galactose 1-phosphate + H+ in the cytosol. Galactokinase (EC 2.7.1.6), encoded by WP_052091606.1.
- D-Glucarate → 5-Dehydro-4-deoxy-D-glucarate + H2O in the cytosol. Glucarate dehydratase (EC 4.2.1.40), encoded by WP_036334453.1.
- 5-Dehydro-4-deoxy-D-glucarate → 2-Hydroxy-3-oxopropanoate + Pyruvate in the cytosol. 5-dehydro-4-deoxyglucarate aldolase (EC 4.1.2.20), no gene assigned.
- Hydroxypyruvate ⇌ 2-Hydroxy-3-oxopropanoate in the cytosol. Hydroxypyruvate isomerase (EC 5.3.1.22), no gene assigned.
- ATP + D-Gluconate → 6-Phospho-D-gluconate + ADP + H+ in the cytosol. Gluconokinase (EC 2.7.1.12), encoded by WP_036333515.1.
- D-Glucuronate ⇌ D-Fructuronate in the cytosol. Glucuronate isomerase (D-glucuronate) (EC 5.3.1.12), no gene assigned.
- D-Mannonate + NAD+ ⇌ D-Fructuronate + H+ + NADH in the cytosol. Mannonate oxidoreductase (EC 1.1.1.57), encoded by WP_052091012.1.
- Myo-Inositol + NADP+ ⇌ H+ + NADPH + 2-Inosose in the cytosol. Ketoinositol reductase, encoded by WP_036332381.1 or WP_081975531.1.
- H2O + Lactose → D-Galactose + D-Glucose in the periplasm. B-galactosidase (EC 3.2.1.23), encoded by WP_036335498.1.
- D-Mannonate → 2-Dehydro-3-deoxy-D-gluconate + H2O in the cytosol. D-mannonate hydrolyase (EC 4.2.1.8), no gene assigned.
- 2-Phosphoglycolate + H2O → Glycolate + Phosphate in the cytosol. Phosphoglycolate phosphatase (EC 3.1.3.18), encoded by WP_036335282.1 or WP_036335662.1 or WP_081975261.1.
- Glycolate + Ubiquinone-8 → Glyoxylate + Ubiquinol-8 in the cytosol. Glycolate oxidase, encoded by WP_052091231.1.
- Glycolate + Menaquinone 8 → Glyoxylate + Menaquinol 8 in the cytosol. Glycolate oxidase, encoded by WP_052091231.1.
- 2-Demethylmenaquinone 8 + Glycolate → 2-Demethylmenaquinol 8 + Glyoxylate in the cytosol. Glycolate oxidase, encoded by WP_052091231.1.
- D-Mannose 1-phosphate ⇌ D-Mannose 6-phosphate in the cytosol. Phosphomannomutase (EC 5.4.2.8), encoded by WP_036333831.1 or WP_036334317.1 or WP_036335450.1.
- H2O + D-Mannose 6-phosphate → D-Mannose + Phosphate in the cytosol. Mannose 6-phosphate phosphatase, encoded by WP_036341286.1 or WP_052091540.1.
- ATP + D-Mannose → ADP + H+ + D-Mannose 6-phosphate in the cytosol. Hexokinase (D-mannose:ATP) (EC 2.7.1.7), no gene assigned.
- L-Rhamnose ⇌ L-Rhamnulose in the cytosol. L-rhamnose isomerase (EC 5.3.1.14), encoded by WP_036336063.1.
- ATP + L-Rhamnulose → ADP + H+ + L-Rhamnulose 1-phosphate in the cytosol. Rhamnulokinase (EC 2.7.1.5), encoded by WP_081975285.1 or WP_081975354.1.
- L-Rhamnulose 1-phosphate ⇌ Dihydroxyacetone phosphate + L-Lactaldehyde in the cytosol. Rhamnulose-1-phosphate aldolase (EC 4.1.2.19), no gene assigned.
- H2O + L-Lactaldehyde + NAD+ → 2 H+ + L-Lactate + NADH in the cytosol. Lactaldehyde dehydrogenase (EC 1.2.1.22), encoded by WP_036335015.1 or WP_036335456.1 or WP_036336130.1.
- UDPglucose ⇌ UDPgalactose in the cytosol. UDPglucose 4-epimerase (EC 5.1.3.2), encoded by WP_036333134.1 or WP_036333939.1 or WP_036334504.1 or WP_036335467.1 or WP_052091371.1.
- H2O + Uridine → D-Ribose + Uracil in the cytosol. Uridine hydrolase (EC 3.2.2.3), encoded by WP_036335968.1.
- D-Xylose ⇌ D-Xylulose in the cytosol. Xylose isomerase (EC 5.3.1.5), encoded by WP_036337806.1.
- ATP + D-Xylulose → ADP + H+ + D-Xylulose 5-phosphate in the cytosol. Xylulokinase (EC 2.7.1.17), encoded by WP_036337809.1 or WP_036340281.1.
- Formyl-CoA + Oxalate ⇌ Formate + Oxalyl-CoA in the cytosol. Formyl-CoA Transferase (EC 2.8.3.16), encoded by WP_036336213.1 or WP_036336887.1.
- H+ + Oxalyl-CoA → CO2 + Formyl-CoA in the cytosol. Oxalyl-CoA decarboxylase (EC 4.1.1.8), no gene assigned.